5-phospho-alpha-D-ribose 1-diphosphate biosynthesis in Gluconobacter aidae

Class: Metabolic intermediate biosynthesis. Proteins placed by automatic annotation (unreviewed entries).

Sub-pathway: 5-phospho-alpha-D-ribose 1-diphosphate from D-ribose 5-phosphate (route I)
Step 1 of 1: ribose-phosphate diphosphokinase (EC 2.7.6.1). Genes: prs (GFJ39_11225, A0A7X1SRE5)
  D-ribose 5-phosphate + ATP = 5-phospho-alpha-D-ribose 1-diphosphate + AMP + H(+) [RHEA:15609]
